A KEGG organism pathway
Organism: Lacticaseibacillus paracasei BL23 (Prokaryotes > Bacteria > Bacilli > Lacticaseibacillus)
Genes are placed on KEGG's reference pathway by orthology. The organism may not use every step.

## Genes
  recJ (LCABL_17720): Single-strand DNA-specific exonuclease RecJ [K07462; EC 3.1.-.-]
  ssb (LCABL_00080): Single-stranded DNA-binding protein [K03111]
  ssb (LCABL_00100): Single-stranded DNA-binding protein [K03111]
  recF (LCABL_00040): DNA replication and repair protein recF [K03629]
  recO (LCABL_17300): DNA repair protein recO (Recombination protein O) [K03584]
  recR (LCABL_24430): Recombination protein recR [K06187]
  recA (LCABL_10360): Protein recA (Recombinase A) [K03553]
  recA (LCABL_28180): Protein recA [K03553]
  polA (LCABL_19280): DNA-directed DNA polymerase I [K02335; EC 2.7.7.7]
  ruvA (LCABL_08330): Holliday junction ATP-dependent DNA helicase ruvA [K03550]
  ruvB (LCABL_08340): Holliday junction ATP-dependent DNA helicase ruvB [K03551; EC 5.6.2.4]
  recG (LCABL_18300): ATP-dependent DNA helicase, RecG [K03655; EC 5.6.2.4]
  recD (LCABL_15260): Exodeoxyribonuclease V, alpha subunit [K03581; EC 3.1.11.5]
  recD (LCABL_22620): Putative exodeoxyribonuclease V [K03581; EC 3.1.11.5]
  dnaE (LCABL_15830): DNA-directed DNA polymerase III, alpha subunit [K02337; EC 2.7.7.7]
  polC (LCABL_17910): DNA polymerase III polC-type (PolIII) [K03763; EC 2.7.7.7]
  dnaN (LCABL_00020): DNA-directed DNA polymerase III, beta subunit [K02338; EC 2.7.7.7]
  dnaX (LCABL_24450): DNA-directed DNA polymerase III, gamma/tau subunit [K02343; EC 2.7.7.7]
  holA (LCABL_15520): DNA-directed DNA polymerase III, delta chain [K02340; EC 2.7.7.7]
  holB (LCABL_24390): DNA-directed DNA polymerase III, delta prime subunit [K02341; EC 2.7.7.7]
  dnaQ (LCABL_11660): DNA-directed DNA polymerase III, epsilon subunit [K02342; EC 2.7.7.7]
  priA (LCABL_18410): Primosomal replication protein N (Factor Y) [K04066; EC 5.6.2.4]

This pathway is Homologous recombination - Lacticaseibacillus paracasei BL23.
KEGG pathway lcb03440
Class: Genetic Information Processing > Replication and repair
